Purine catabolism in Selenomonas bovis 8 14 1
Subsystem of AGORA2 Selenomonas bovis 8 14 1, a genome-scale metabolic model of Selenomonas bovis 8 14 1, version 2.01. It holds 7 reactions and 4 genes.

1. 5aizc decarboxylase (5AIZCDC), EC 4.1.1.21
   5-amino-1-(5-phospho-D-ribosyl)imidazole-4-carboxylate + H+ → 5-amino-1-(5-phospho-D-ribosyl)imidazole + CO2  (cytosol)
   Genes: (T485_RS0101975 and unknown gene) or T485_RS0101975

2. Purine-Nucleoside Phosphorylase (Deoxyadenosine) (PUNP2), EC 2.4.2.1
   2-deoxyadenosine + phosphate ⇌ 2-Deoxy-D-ribose 1-phosphate + Adenine  (cytosol)
   Genes: T485_RS0108315 or T485_RS0100190

3. Purine-Nucleoside Phosphorylase (Deoxyguanosine) (PUNP4), EC 2.4.2.1, 2.4.2.4
   Deoxyguanosine + phosphate ⇌ 2-Deoxy-D-ribose 1-phosphate + Guanine  (cytosol)
   Genes: T485_RS0108315 or T485_RS0100190

4. Purine-Nucleoside Phosphorylase (Deoxyinosine) (PUNP6), EC 2.4.2.1, 2.4.2.4
   Deoxyinosine + phosphate ⇌ 2-Deoxy-D-ribose 1-phosphate + Hypoxanthine  (cytosol)
   Genes: T485_RS0108315 or T485_RS0100190

5. Purine-Nucleoside Phosphorylase (Inosine) (PUNP5), EC 2.4.2.1, 2.4.2.15
   Inosine + phosphate ⇌ Hypoxanthine + alpha-D-Ribose 1-phosphate  (cytosol)
   Genes: T485_RS0108315 or T485_RS0100190

6. Purine-Nucleoside Phosphorylase (Guanosine) (PUNP3), EC 2.4.2.1, 2.4.2.15
   Guanosine + phosphate ⇌ Guanine + alpha-D-Ribose 1-phosphate  (cytosol)
   Genes: T485_RS0108315 or T485_RS0100190

7. Xanthine phosphoribosyltransferase, reversible (XPPTr), EC 2.4.2.22, 2.4.2.8
   Diphosphate + Xanthosine 5-phosphate ⇌ 5-Phospho-alpha-D-ribose 1-diphosphate + Xanthine  (cytosol)
   Genes: T485_RS0106660

Genes: T485_RS0101975, T485_RS0108315, T485_RS0100190, T485_RS0106660